A KEGG organism pathway
Organism: Lucilia sericata (common green bottle fly) (Eukaryotes > Animals > Insects > Diptera)
Projected from a reference pathway through KEGG orthologs, so not all of it need apply to this organism.

## Genes
  OXA1L (119607293): mitochondrial inner membrane protein OXA1L [K03217]
  Srp54k (119610235): LOW QUALITY PROTEIN: signal recognition particle 54 kDa protein [K03106; EC 3.6.5.4]
  Sec61alpha (119616312): protein transport protein Sec61 subunit alpha [K10956]
  Sec61beta (119608655): protein transport protein Sec61 subunit beta [K09481]
  119611295: protein transport protein Sec61 subunit beta-like [K09481]
  119601431: protein transport protein Sec61 gamma-2 subunit [K07342]
  Trp1 (119608639): translocation protein SEC62 isoform X1 [K12275]
  Sec63 (119600774): translocation protein SEC63 homolog [K09540]
  Hsc70-3 (119604856): endoplasmic reticulum chaperone BiP [K09490; EC 5.6.1.10]
  Srp9 (119604195): signal recognition particle 9 kDa protein [K03109]
  Srp14 (119608334): signal recognition particle 14 kDa protein [K03104]
  Srp72 (119602681): signal recognition particle subunit SRP72 [K03108]
  Srp68 (119603596): signal recognition particle subunit SRP68 [K03107]
  SrpRalpha (119611290): signal recognition particle receptor subunit alpha homolog [K13431]
  SrpRbeta (119608420): signal recognition particle receptor subunit beta [K12272]
  119600050: ATPase ASNA1 homolog [K01551; EC 7.3.2.7, 7.3.-.-]
  119605953: Golgi to ER traffic protein 4 homolog [K23387]
  119600335: ubiquitin-like protein 4A-B [K23388]
  119609126: LOW QUALITY PROTEIN: large proline-rich protein BAG6 [K23390]
  Sgt (119606447): small glutamine-rich tetratricopeptide repeat-containing protein beta [K16365]
  119600272: guided entry of tail-anchored proteins factor 1 [K22384]
  119602972: transmembrane protein 208 [K27164]
  Spase12 (119606287): signal peptidase complex subunit 1 [K12946; EC 3.4.-.-]
  Spase25 (119602822): signal peptidase complex subunit 2 isoform X1 [K12947; EC 3.4.-.-]
  Spase22-23 (119612075): signal peptidase complex subunit 3 [K12948; EC 3.4.-.-]
  twr (119612130): signal peptidase complex catalytic subunit SEC11A [K13280; EC 3.4.21.89]
  119610200: mitochondrial inner membrane protease subunit 1 [K09647; EC 3.4.21.-]
  119607764: mitochondrial inner membrane protease subunit 2 [K09648; EC 3.4.21.-]

This pathway is Protein export - Lucilia sericata (common green bottle fly).
KEGG pathway lsq03060
Class: Genetic Information Processing > Folding, sorting and degradation
